Organism: Mus musculus
Source: Rat Genome Database disease ontology annotations
Evidence codes: ISO sequence orthology

Genes annotated directly (1):
- Foxe3 (forkhead box E3): ISO from CTD; ISO from OMIM

Disease: cataract 34 multiple types
A cataract that has material basis in variation in the region 1p34.3-p32.2.
Identifier: DOID:0110230
Synonyms: autosomal recessive congenital cataract 3; cataract 34 multiple types with or without microcornea; CATC3; CTRCT34
Parent terms: is a cataract
